# DNA replication - Aspergillus luchuensis
KEGG pathway aluc03030
Organism: Aspergillus luchuensis (Eukaryotes > Fungi > Ascomycetes > Eurotiomycetes)
Projected from a reference pathway through KEGG orthologs, so not all of it need apply to this organism.
Class: Genetic Information Processing > Replication and repair

A complex network of interacting proteins and enzymes is required for DNA replication. Generally, DNA replication follows a multistep enzymatic pathway. At the DNA replication fork, a DNA helicase (DnaB or MCM complex) precedes the DNA synthetic machinery and unwinds the duplex parental DNA in cooperation with the SSB or RPA. On the leading strand, replication occurs continuously in a 5 to 3 direction, whereas on the lagging strand, DNA replication occurs discontinuously by synthesis and joining of short Okazaki fragments. In prokaryotes, the leading strand replication apparatus consists of a DNA polymerase (pol III core), a sliding clamp (beta), and a clamp loader (gamma delta complex). The DNA primase (DnaG) is needed to form RNA primers. Normally, during replication of the lagging-strand DNA template, an RNA primer is removed either by an RNase H or by the 5 to 3 exonuclease activity of DNA pol I, and the DNA ligase joins the Okazaki fragments. In eukaryotes, three DNA polymerases (alpha, delta, and epsilon) have been identified. DNA primase forms a permanent complex with DNA polymerase alpha. PCNA and RFC function as a clamp and a clamp loader. FEN 1 and RNase H1 remove the RNA from the Okazaki fragments and DNA ligase I joins the DNA.

Genes:
* AKAW2_50673S: uncharacterized protein [K03469; EC 3.1.26.4]
* AKAW2_51302S: uncharacterized protein [K03469; EC 3.1.26.4]
* AKAW2_11321S: uncharacterized protein [K03469; EC 3.1.26.4]
* RFA1 (AKAW2_11254A): replication factor A protein 1 [K07466]
* DNA2 (AKAW2_20822A): tripartite DNA replication factor [K10742; EC 5.6.2.3, 3.1.-.-]
* FEN1 (AKAW2_80900A): elongation of fatty acids protein 2 [K04799; EC 3.1.-.-]
* AKAW2_60861S: uncharacterized protein [K10747; EC 6.5.1.1, 6.5.1.6, 6.5.1.7]
* POL1 (AKAW2_21403A): DNA-directed DNA polymerase alpha catalytic subunit pol1 [K02320; EC 2.7.7.7]
* POL12 (AKAW2_41240A): DNA-directed DNA polymerase alpha subunit pol12 [K02321]
* AKAW2_70225S: uncharacterized protein [K02684; EC 2.7.7.102]
* AKAW2_20602S: uncharacterized protein [K02685]
* POL3 (AKAW2_60072S): DNA-directed DNA polymerase delta [K02327; EC 2.7.7.7]
* AKAW2_80074A: uncharacterized protein [K03505]
* POL2 (AKAW2_70268A): DNA polymerase epsilon catalytic subunit [K02324; EC 2.7.7.7]
* DPB2 (AKAW2_11242A): DNA-directed DNA polymerase epsilon, subunit B [K02325; EC 2.7.7.7]
* MCM2 (AKAW2_40471S): MCM DNA helicase complex subunit [K02540; EC 5.6.2.3]
* MCM3 (AKAW2_20443A): MCM DNA helicase complex subunit [K02541; EC 5.6.2.3]
* AKAW2_60864A: uncharacterized protein [K02212; EC 5.6.2.3]
* MCM5 (AKAW2_10872A): minichromosome maintenance protein 5 [K02209; EC 5.6.2.3]
* MCM6 (AKAW2_41049S): MCM DNA helicase complex subunit mcm6 [K02542; EC 5.6.2.3]
* MCM7 (AKAW2_70417S): DNA replication licensing factor MCM7 [K02210; EC 5.6.2.3]
* RFA2 (AKAW2_51611A): replication factor A protein 2 [K10739]
* AKAW2_21254S: uncharacterized protein [K10754]
* RFC4 (AKAW2_60658A): replication factor C subunit 4 [K10755]
* AKAW2_11004A: uncharacterized protein [K10755]
* AKAW2_70125A: uncharacterized protein [K10756]
* RFC5 (AKAW2_21251S): replication factor C (RF-C) subunit [K10756]
* AKAW2_11271A: uncharacterized protein [K10743; EC 3.1.26.4]
* AKAW2_11173S: uncharacterized protein [K10745]
